A KEGG organism pathway
Organism: Aeromonas simiae (Prokaryotes > Bacteria > other Gammaproteobacteria > Aeromonas)
The steps and any description are KEGG's general ones. This genome's genes are matched to them by orthology.

Reactions
L-Arginine <=> D-Arginine (R00567, EC 5.1.1.10). Catalysed by amino-acid racemase: FE240_03020; amino-acid racemase: alr (FE240_11355).
L-Alanine <=> D-Alanine (R00401, EC 5.1.1.1). Catalysed by alanine racemase: alr (FE240_09230), alr (FE240_13580).
D-Alanine => D-Alanyl-D-alanine. ATP + 2 D-Alanine <=> ADP + Orthophosphate + D-Alanyl-D-alanine (R01150, EC 6.3.2.4). Catalysed by D-alanine-D-alanine ligase: FE240_07935.
L-Glutamine <=> D-Glutamine (R00579, EC 5.1.1.10). Catalysed by amino-acid racemase: FE240_03020; amino-acid racemase: alr.
D-Glutamine => D-Glutamate. D-Glutamine + H2O <=> D-Glutamate + Ammonia (R01579, EC 3.5.1.2). Catalysed by glutaminase: glsB (FE240_01225).
D-Glutamate => UDP-N-acetylmuramoyl-L-alanyl-D-glutamate. ATP + UDP-N-acetylmuramoyl-L-alanine + D-Glutamate <=> ADP + Orthophosphate + UDP-N-acetylmuramoyl-L-alanyl-D-glutamate (R02783, EC 6.3.2.9). Catalysed by UDP-N-acetylmuramoylalanine--D-glutamate ligase: FE240_14230.
L-Glutamate <=> D-Glutamate (R00260, EC 5.1.1.3). Catalysed by glutamate racemase: FE240_00355.
L-Serine <=> D-Serine (R00589, EC 5.1.1.10). Catalysed by amino-acid racemase: FE240_03020; amino-acid racemase: alr.
L-Ornithine <=> D-Ornithine (R00672, EC 5.1.1.10). Catalysed by amino-acid racemase: FE240_03020; amino-acid racemase: alr.
D-Phenylalanine => Phenylpyruvate. D-Phenylalanine + H2O + Quinone <=> Phenylpyruvate + Ammonia + Hydroquinone (R01374, EC 1.4.5.1). Catalysed by D-amino-acid dehydrogenase: FE240_07280.
L-Cysteine <=> D-Cysteine (R00903, EC 5.1.1.10). Catalysed by amino-acid racemase: FE240_03020; amino-acid racemase: alr.
LL-2,6-Diaminoheptanedioate <=> meso-2,6-Diaminoheptanedioate (R02735, EC 5.1.1.7). Catalysed by diaminopimelate epimerase: dapF (FE240_00160).
meso-2,6-Diaminoheptanedioate => L-Lysine. meso-2,6-Diaminoheptanedioate <=> L-Lysine + CO2 (R00451, EC 4.1.1.20). Catalysed by diaminopimelate decarboxylase: lysA (FE240_00155).
L-Lysine <=> D-Lysine (R00460, EC 5.1.1.10). Catalysed by amino-acid racemase: FE240_03020; amino-acid racemase: alr.

The pathway described above: D-Amino acid metabolism - Aeromonas simiae
KEGG pathway asim00470
Class: Metabolism > Metabolism of other amino acids
